Pathway: Pantothenate and CoA biosynthesis - Nitrosopumilus sp. K4
KEGG pathway nip00770
Organism: Nitrosopumilus sp. K4 (Prokaryotes > Archaea > Nitrososphaerota > Nitrosopumilus)
Derived from the reference map by orthology, which does not show that the pathway is active here.
Class: Metabolism > Metabolism of cofactors and vitamins

Coenzyme A biosynthesis, archaea, 2-oxoisovalerate => 4-phosphopantoate => CoA (module M00914, partly present):
1. 3-Methyl-2-oxobutanoic acid => 2-Dehydropantoate. 5,10-Methylenetetrahydrofolate + 3-Methyl-2-oxobutanoic acid + H2O <=> Tetrahydrofolate + 2-Dehydropantoate (R01226, EC 2.1.2.11). Catalysed by 3-methyl-2-oxobutanoate hydroxymethyltransferase: panB (NsoK4_09790).
2. 2-Dehydropantoate <=> (R)-Pantoate. Reaction R02472. No gene is listed for this step.
3. (R)-Pantoate => (R)-4-Phosphopantoate. ATP + (R)-Pantoate <=> ADP + (R)-4-Phosphopantoate (R09378, EC 2.7.1.169). Catalysed by pantoate kinase: NsoK4_09800.
4. (R)-4-Phosphopantoate => D-4'-Phosphopantothenate. ATP + (R)-4-Phosphopantoate + beta-Alanine <=> AMP + Diphosphate + D-4'-Phosphopantothenate (R09379, EC 6.3.2.36). Catalysed by 4-phosphopantoate---beta-alanine ligase: NsoK4_09795.
5. D-4'-Phosphopantothenate => (R)-4'-Phosphopantothenoyl-L-cysteine. CTP + D-4'-Phosphopantothenate + L-Cysteine <=> CMP + Diphosphate + (R)-4'-Phosphopantothenoyl-L-cysteine (R04231, EC 6.3.2.5). Catalysed by phosphopantothenoylcysteine decarboxylase / phosphopantothenate---cysteine ligase: coaBC (NsoK4_09785).
6. (R)-4'-Phosphopantothenoyl-L-cysteine => Pantetheine 4'-phosphate. (R)-4'-Phosphopantothenoyl-L-cysteine <=> Pantetheine 4'-phosphate + CO2 (R03269, EC 4.1.1.36). Catalysed by phosphopantothenoylcysteine decarboxylase / phosphopantothenate---cysteine ligase: coaBC.
7. Pantetheine 4'-phosphate <=> Dephospho-CoA. ATP + Pantetheine 4'-phosphate <=> Diphosphate + Dephospho-CoA (R03035, EC 2.7.7.3). Catalysed by pantetheine-phosphate adenylyltransferase: NsoK4_00865.
8. Dephospho-CoA => CoA. GTP + Dephospho-CoA <=> GDP + CoA (R12608, EC 2.7.1.237). Catalysed by GTP-dependent dephospho-CoA kinase: NsoK4_01840.

Further reactions:
L-Valine <=> 3-Methyl-2-oxobutanoic acid. L-Valine + 2-Oxoglutarate <=> 3-Methyl-2-oxobutanoic acid + L-Glutamate (R01214, EC 2.6.1.42). Catalysed by branched-chain amino acid aminotransferase: NsoK4_07615, NsoK4_07970.
Pyruvate => (S)-2-Acetolactate. (S)-2-Acetolactate + CO2 <=> 2 Pyruvate (R00226, EC 2.2.1.6). Catalysed by acetolactate synthase I/II/III large subunit: ilvB (NsoK4_02365), NsoK4_06400; acetolactate synthase I/III small subunit: ilvN (NsoK4_02370).
(S)-2-Acetolactate => (R)-2,3-Dihydroxy-3-methylbutanoate. (R)-2,3-Dihydroxy-3-methylbutanoate + NADP+ <=> (S)-2-Acetolactate + NADPH + H+ (R04439, EC 1.1.1.86). Catalysed by ketol-acid reductoisomerase: ilvC (NsoK4_02965).
(R)-2,3-Dihydroxy-3-methylbutanoate => 3-Methyl-2-oxobutanoic acid. (R)-2,3-Dihydroxy-3-methylbutanoate <=> 3-Methyl-2-oxobutanoic acid + H2O (R04441, EC 4.2.1.9). Catalysed by dihydroxy-acid dehydratase: ilvD (NsoK4_04425).
5,6-Dihydrouracil => 3-Ureidopropionate. 5,6-Dihydrouracil + H2O <=> 3-Ureidopropionate (R02269, EC 3.5.2.2). Catalysed by dihydropyrimidinase: NsoK4_07845.

Modules complete in this genome:
Valine/isoleucine biosynthesis, pyruvate => valine / 2-oxobutanoate => isoleucine (M00019)
